Organism: Nocardioides JS614, genome GCF_000015265.1 (Actinomycetota); 4 of 37 orthologous groups of one pathway present.

- MltE, Lytic murein transglycosylase or regulatory protein (may contain LysM/invasin domain), includes type III secretion system proteins IagB/IpgF/YsaH (COG0741): NOCA_RS05230 (WP_041546229.1, 327 aa)
- SctL, Flagellar biosynthesis/Type III secretion system stator protein FliH/YscL/OrgB/HrpE, SctL family (COG1317): NOCA_RS05245 (WP_041546231.1, 217 aa)
- SctN, Flagellar biosynthesis/Type III secretion system ATPase FliI/YscN/InvC/EscN, SctN family (COG1157): NOCA_RS05240 (WP_011754230.1, 435 aa)
- SctQ, Flagellar biosynthesis/Type III secretion system protein FliN/YscQ/SpaO/HrcQ, SctQ family (COG1886): NOCA_RS05185 (WP_011754219.1, 246 aa)
Not found in this genome: FlgN (COG3418), LcrH (COG6021), LcrQ (COG6030), SctA (COG6009), SctB (COG6010), SctD (COG6011), SctE (COG5613), SctF (COG6012), SctG (COG3126), SctI (COG6013), SctJ (COG4669), SctK (COG6014), SctO (COG6015), SctP (COG6016), SctR (COG4790), SctS (COG4794), SctT (COG4791), SctU (COG4792), SctV (COG4789), SctW (COG6017), SycN (COG6023), TyeA (COG6024), YlqH (COG2257), YopE (COG6025), YopH (COG5599), YopM (COG4886), YopP (COG6026), YopR (COG6028), YopT (COG6029), YscB (COG6020), YscE (COG6019), YscG (COG6018), YscX (COG6022)

Pathway or system: Type III secretion system.
